Organism: Mus musculus
Source: Rat Genome Database disease ontology annotations
Evidence codes: ISO sequence orthology

Genes annotated directly (1):
- Kif4 (kinesin family member 4): ISO from OMIM; ISO from ClinVar PMID:25741868

Disease: Taurodontism, Microdontia, and Dens Invaginatus
Identifier: DOID:9004617
Synonyms: TMDI
Parent terms: is a Mouth Abnormalities; is a Taurodontism; is a Tooth Abnormalities
